EMBL GEMs Lactobacillus hominis DSM 23910 CRBIP 24 179 type strain CRBIP 24 179: Amino Acid Metabolism
Organism: Lactobacillus hominis DSM 23910 CRBIP 24 179 type strain CRBIP 24 179
3 reactions.
The model file names no subsystems; reactions are grouped by the subsystem or pathway that their identifiers have in BiGG, VMH, KEGG or MetaCyc, so a group may be only a fragment of its pathway.

1. Carboxyspermidine dehydrogenase (CSPMDDH), EC 1.5.1.43
   L-Aspartate 4-semialdehyde + H+ + Nicotinamide adenine dinucleotide phosphate - reduced + Putrescine → H2O + Nicotinamide adenine dinucleotide phosphate + Carboxyspermidine  (cytosol)

2. Carboxynorspermidine decarboxylase (CSPMDDC), EC 4.1.1.96
   H+ + Carboxyspermidine → CO2 + Spermidine  (cytosol)

3. Pyridoxal-5-phosphate synthase (PLPS)
   Glyceraldehyde 3-phosphate + L-Glutamine + Alpha-D-Ribose 5-phosphate → L-Glutamate + H+ + 3 H2O + Phosphate + Pyridoxal 5'-phosphate  (cytosol)